Organism: Climacteris rufus. Proteins placed by automatic annotation (unreviewed entries).

Sub-pathway: myo-inositol from D-glucose 6-phosphate
Step 1 of 2: inositol-3-phosphate synthase (EC 5.5.1.4). Genes: Isyna1a (CLIRUF_R14991, A0A7K6QG28)
  D-glucose 6-phosphate = 1D-myo-inositol 3-phosphate [RHEA:10716]
Step 2 of 2: inositol-phosphate phosphatase (EC 3.1.3.25). Genes: Impa2 (CLIRUF_R01813, A0A7K6R1J1)
  a myo-inositol phosphate + H2O = myo-inositol + phosphate [RHEA:24056]

Not placed at a step:
Other members. Genes: Impa1 (CLIRUF_R02109, A0A7K6R210)

Pathway: myo-inositol biosynthesis (polyol metabolism) in Climacteris rufus.
